Organism: Leptospirillum ferrooxidans C2-3. Proteins placed by automatic annotation (unreviewed entries).

Sub-pathway: acetyl-CoA from acetate
Step 1 of 2: acetate kinase (EC 2.7.2.1). Genes: ackA (LFE_1820, I0IQE9)
  acetate + ATP = acetyl phosphate + ADP [RHEA:11352]

Pathway: acetyl-CoA biosynthesis (metabolic intermediate biosynthesis) in Leptospirillum ferrooxidans C2-3.
